Type II secretion/Type IV pili in Flammeovirga MY04

Genome GCF_001682195.2 (Bacteroidota); 2 of 27 orthologous groups present.

- PilF, Type IV pilus assembly pilotin PilF, contains TPR repeats (COG3063): MY04_RS05855 (WP_066207594.1, 589 aa), MY04_RS05880 (WP_066207601.1, 331 aa), MY04_RS06670 (WP_066207890.1, 1026 aa), MY04_RS06930 (WP_066207999.1, 887 aa), MY04_RS08220 (WP_066208505.1, 349 aa), MY04_RS16155 (WP_066211287.1, 466 aa), MY04_RS17240 (WP_158297746.1, 397 aa), MY04_RS17740 (WP_066213418.1, 753 aa), MY04_RS20830 (WP_066213780.1, 647 aa), MY04_RS21720 (WP_066214298.1, 1105 aa), MY04_RS23660 (WP_066214980.1, 725 aa)
- PilJ, PilJ domain of type IV pilus chemoreceptor PilJ (COG6004): MY04_RS08665 (WP_066208688.1, 596 aa), MY04_RS09480 (WP_066208976.1, 551 aa), MY04_RS13735 (WP_066210411.1, 647 aa)
Not found in this genome: EpsS (COG6003), FimT (COG4970), GspC (COG3031), GspD (COG1450), GspE (COG2804), GspF (COG1459), GspL (COG4972), GspM (COG3166), GspN (COG6001), GspO (COG1989), GspO (COG2165), GspS (COG6002), ComE (COG4796), PulJ (COG4795), PilO (COG3167), FimV (COG3170), PilA (COG4969), PilE (COG4968), PilT (COG2805), PilV (COG4967), PilW (COG4966), PilX (COG4726), PilY1 (COG3419), PilX2 (COG6006), PilY2 (COG6005)
